Glycolysis / Gluconeogenesis in Thiobacillus thioparus DSM 505
Subsystem of EMBL GEMs Thiobacillus thioparus DSM 505, a genome-scale metabolic model of Thiobacillus thioparus DSM 505. It holds 20 reactions and 24 genes.
The model file names no subsystems; reactions are grouped by the subsystem or pathway that their identifiers have in BiGG, VMH, KEGG or MetaCyc, so a group may be only a fragment of its pathway.

- Ethanol + NADP+ ⇌ Acetaldehyde + H+ + NADPH in the cytosol. Alcohol dehydrogenase (ethanol, NADP) (EC 1.1.1.1, 1.1.1.184, 1.1.1.2), encoded by WP_018509457.1.
- D-Glycerate 2-phosphate ⇌ H2O + Phosphoenolpyruvate in the cytosol. Enolase (EC 4.2.1.11), encoded by WP_018508621.1.
- ADP + H+ + Phosphoenolpyruvate → ATP + Pyruvate in the cytosol. Pyruvate kinase (EC 2.7.1.40), encoded by WP_018509110.1 or WP_018509428.1.
- CoA + Pyruvate + 2 Oxidized ferredoxin → Acetyl-CoA + CO2 + H+ + 2 Reduced ferredoxin in the cytosol. Pyruvate-ferredoxin oxidoreductase (EC 1.2.7.1, 1.2.7.11), encoded by WP_018507204.1.
- ATP + H2O + Pyruvate → AMP + 2 H+ + Phosphoenolpyruvate + Phosphate in the cytosol. Phosphoenolpyruvate synthase (EC 2.7.9.2), encoded by WP_018508618.1.
- Beta D glucose 6 phosphate ⇌ D-Fructose 6-phosphate in the cytosol. Glucose 6 phosphate isomerase (EC 5.3.1.9), encoded by WP_018508805.1.
- ATP + D-Fructose 6-phosphate → ADP + D-Fructose 1,6-bisphosphate + H+ in the cytosol. Phosphofructokinase (EC 2.7.1.11), encoded by WP_018509363.1.
- D-Fructose 1,6-bisphosphate ⇌ Dihydroxyacetone phosphate + Glyceraldehyde 3-phosphate in the cytosol. Fructose-bisphosphate aldolase (EC 4.1.2.13), encoded by WP_018509109.1.
- Dihydroxyacetone phosphate ⇌ Glyceraldehyde 3-phosphate in the cytosol. Triose-phosphate isomerase (EC 5.3.1.1), encoded by WP_018508316.1.
- Glyceraldehyde 3-phosphate + NAD+ + Phosphate ⇌ 3-Phospho-D-glyceroyl phosphate + H+ + NADH in the cytosol. Glyceraldehyde-3-phosphate dehydrogenase (EC 1.2.1.59), encoded by WP_018509112.1.
- 3-Phospho-D-glycerate + ATP ⇌ 3-Phospho-D-glyceroyl phosphate + ADP in the cytosol. Phosphoglycerate kinase (EC 2.7.2.3), encoded by WP_018509111.1.
- D-Fructose 1,6-bisphosphate + H2O → D-Fructose 6-phosphate + Phosphate in the cytosol. Fructose-bisphosphatase (EC 3.1.3.11), encoded by WP_018507316.1.
- D-Glucose 6-phosphate ⇌ D-Fructose 6-phosphate in the cytosol. Glucose-6-phosphate isomerase (EC 5.3.1.9), encoded by WP_018508805.1 or WP_026240550.1.
- ATP + D-Glucose → ADP + D-Glucose 6-phosphate + H+ in the cytosol. Hexokinase (D-glucose:ATP) (EC 2.7.1.2), encoded by WP_018506726.1.
- D-Glycerate 2-phosphate ⇌ 3-Phospho-D-glycerate in the cytosol. Phosphoglycerate mutase (EC 5.4.2.12), encoded by WP_018507094.1 or WP_018508659.1 or WP_018508678.1 or WP_018508741.1.
- Glycogen → Branching glycogen in the cytosol. 1,4-alpha-glucan branching enzyme (glycogen -> bglycogen) (EC 2.4.1.18), encoded by WP_018506722.1.
- Branching glycogen → Glycogen in the cytosol. Glycogen debranching enzyme (bglycogen -> glycogen) (EC 2.4.1.18), no gene assigned.
- Glycogen + Phosphate → D-Glucose 1-phosphate in the cytosol. Glycogen phosphorylase, encoded by WP_018506720.1 or WP_018506722.1 or WP_018508004.1.
- ATP + D-Glucose 1-phosphate + H+ → ADPglucose + Diphosphate in the cytosol. Glucose-1-phosphate adenylyltransferase (EC 2.7.7.27), encoded by WP_018506725.1.
- ADPglucose → ADP + Glycogen + H+ in the cytosol. Glycogen synthase (ADPGlc) (EC 2.4.1.21), encoded by WP_018506721.1.

Genes: WP_018509457.1, WP_018508621.1, WP_018509109.1, WP_018507316.1, WP_018508805.1, WP_018509112.1, WP_018506722.1, WP_018506720.1, WP_018508004.1, WP_018506721.1, WP_018506725.1, WP_018506726.1, WP_018509363.1, WP_026240550.1, WP_018509111.1, WP_018507094.1, WP_018508659.1, WP_018508678.1, WP_018508741.1, WP_018507204.1, WP_018508618.1, WP_018509110.1, WP_018509428.1, WP_018508316.1